# Igkv2-137
Organism: Mus musculus (translated from human by orthology)
Evidence: text mining, prediction, high-throughput screens or automatic expansion of pathway diagrams; not curated as such by hand
Identifier: A0A0B4J1H6

Text-mined or predicted regulation:
- Transcription factors without a cited paper, each regulates transcription of Igkv2-137: Ctcf, Egr1, Foxp1 [PAZAR, DoRothEA confidence D]